EMBL GEMs Adhaeribacter aquaticus DSM 16391: genome-scale metabolic model of Adhaeribacter aquaticus DSM 16391
Built automatically with CarveMe from the RefSeq genome (Machado et al. 2018, PMID 30192979).

The model has 1617 reactions, 1189 metabolites and 725 genes. Metabolites by compartment: cytosol 837, periplasm 199, extracellular space 153.
The model file names no subsystems; reactions are grouped by the subsystem or pathway that their identifiers have in BiGG, VMH, KEGG or MetaCyc, so a group may be only a fragment of its pathway.

Subsystems (reactions, genes):
- Exchange and demand reactions: 154, 0
- Glycerophospholipid metabolism: 123, 15
- Transport, Inner Membrane: 116, 49
- Cofactor and Prosthetic Group Biosynthesis: 113, 95
- Cell Envelope Biosynthesis: 103, 39
- Nucleotide Salvage Pathway: 101, 58
- Alternate Carbon Metabolism: 96, 86
- Transport, Outer Membrane Porin: 78, 5
- Lipopolysaccharide Biosynthesis / Recycling: 72, 29
- Transport: 49, 39
- Membrane Lipid Metabolism: 45, 20
- Transport, extracellular: 39, 24
- Inorganic Ion Transport and Metabolism: 27, 11
- Arginine and proline metabolism: 26, 22
- Murein Recycling: 24, 15
- Purine and Pyrimidine Biosynthesis: 23, 19
- Methionine Metabolism: 19, 18
- Glycolysis / Gluconeogenesis: 19, 22
- Tyrosine, Tryptophan, and Phenylalanine Metabolism: 19, 26
- Lysine metabolism: 16, 7
- Valine, leucine, and isoleucine metabolism: 15, 14
- Transport, Outer Membrane: 14, 9
- Reactions with no subsystem: 14, 9
- Cysteine Metabolism: 13, 19
- Citric Acid Cycle: 12, 14
- Amino acids and related molecules: 12, 8
- Threonine and Lysine Metabolism: 12, 14
- Oxidative Phosphorylation: 12, 18
- Pentose phosphate pathway: 11, 17
- Murein Biosynthesis: 11, 7
- Histidine metabolism: 10, 10
- Membrane Metabolism: 10, 1
- Folate Metabolism: 10, 8
- Alanine and Aspartate Metabolism: 8, 12
- Pyruvate metabolism: 7, 7
- Glycine and Serine Metabolism: 7, 9
- Nitrogen metabolism: 6, 5
- Energy Metabolism: 6, 3
- Lipids: 5, 3
- Carbohydrates and related molecules: 5, 5
- Glutamate metabolism: 5, 6
- Anaplerotic Reactions: 5, 7
- NAD Metabolism: 5, 2
- Lysine biosynthesis: 4, 3
- Methylglyoxal Metabolism: 4, 6
- 4 hydroxyphenylacetate catabolism: 4, 2
- Fatty Acid Metabolism: 4, 0
- Central Metabolism: 4, 9
- Xylan Metabolism: 4, 2
- Vitamins and Cofactor Biosynthesis: 4, 2
- Aromatic Compound degradation: 3, 4
- Riboflavin metabolism: 3, 3
- Nucleotides and nucleic acids: 3, 2
- TCA cycle: 3, 4
- Amino Acid Metabolism: 3, 2
- Sulfur metabolism: 3, 3
- Glycine, serine and threonine metabolism: 3, 0
- Pyrimidine metabolism: 3, 2
- Fatty acid activation: 3, 1
- Fatty acid synthesis: 3, 2
- Glyoxylate and dicarboxylate metabolism: 3, 3
- Glycine, serine, alanine, and threonine metabolism: 3, 2
- Starch and sucrose metabolism: 3, 3
- Tyrosine metabolism: 2, 1
- Fatty Acid Degradation: 2, 1
- Nucleotide Metabolism: 2, 2
- Nucleotides: 2, 3
- Glycerolipid metabolism: 2, 3
- Butanoate metabolism: 2, 3
- cyanophycin metabolism: 2, 2
- Membrane bioenergetics: 2, 2
- Other Amino Acid Metabolism: 2, 3
- Folate biosynthesis: 2, 2
- Photosynthesis: 2, 1
- Putative Transporters: 2, 0
- Galactose metabolism: 2, 2
- Glyoxylate Metabolism: 2, 2
- Glutathione metabolism: 2, 1
- Biomass and maintenance functions: 2, 3
- Gluconeogenesis: 2, 1
- Respiration: 2, 2
- Ubiquinone and other terpenoid-quinone biosynthesis: 1, 1
- Aminosugars metabolism: 1, 0
- Coenzymes and prosthetic groups: 1, 1
- IMP Biosynthesis: 1, 2
- Redox Metabolism: 1, 2
- Starch metabolism: 1, 1
- Phenylalanine, tyrosine and tryptophan biosynthesis: 1, 2
- Cellulose Metabolism: 1, 0
- Transport, ABC system: 1, 0
- Alternate Carbon and Nitrogen source, Amines and Polyamines Metabolism: 1, 1
- Purine metabolism: 1, 1
- UTP/CTP de novo Synthesis: 1, 1
- Aromatic Compounds Degradation, B Ketoadipate pathway: 1, 1
- Glycolysis: 1, 2
- Mannan Metabolism: 1, 0
- One carbon pool by folate: 1, 1
- Glycogen Metabolism: 1, 1
- Citrate cycle (TCA cycle): 1, 1
- Fatty acid elongation: 1, 2
- Respiratory chain: 1, 1
- Polyprenyl Metabolism: 1, 0
- 1 2 Propanediol Catabolism: 1, 0
- Nicotinate and nicotinamide metabolism: 1, 1
- Other: 1, 0
- Nitrite metabolism: 1, 1
- Arabinogalactan biosynthesis: 1, 1
- Photorespiration/Glyoxylate Degredation: 1, 1
- Aromatic Acid Breakdown: 1, 2
- Propanoate metabolism: 1, 2
- Vitamin B6 metabolism: 1, 2
- Pyridoxine Metabolism: 1, 1
- Alternate Carbon source: 1, 0
- Fructose and mannose metabolism: 1, 1
- Oxidoreduction of electron transfer metabolites: 1, 1
- Lipopolysaccharide biosynthesis: 1, 1
- Cofactor and Prosthetic Group Metabolism: 1, 3
- Tryptophan metabolism: 1, 2

Biomass reaction Biomass reaction: 0.000215957 10-Formyltetrahydrofolate + 0.497466 L-Alanine + 0.000215957 S-Adenosyl-L-methionine + 0.286451 L-Arginine + 0.233442 L-Asparagine + 0.233442 L-Aspartate + 52.4155 ATP + 0.00504062 Calcium + 0.00504062 Chloride + 0.000557809 Coenzyme A + 9.68419e-05 Co2+ + 0.129292 CTP + 0.000686609 Cu2+ + 0.0886878 L-Cysteine + 0.0253397 DATP + 0.0261638 DCTP + 0.0261638 DGTP + 0.0253397 DTTP + 0.000215957 Flavin adenine dinucleotide oxidized + 0.00650293 Fe2+ + 0.00756142 Fe3+ + 0.254849 L-Glutamine + 0.254849 L-Glutamate + 0.59329 Glycine + 0.208303 GTP + 47.0666 H2O + 0.0917461 L-Histidine + 0.281354 L-Isoleucine + 0.189029 Potassium + 0.436303 L-Leucine + 0.332324 L-Lysine + 0.148832 L-Methionine + 0.00840103 Magnesium + 0.000215957 5,10-Methylenetetrahydrofolate + 0.000669178 Mn2+ + 9.68419e-05 Menaquinol 8 + 0.00177318 Nicotinamide adenine dinucleotide + 0.000432883 Nicotinamide adenine dinucleotide phosphate + 0.179414 L-Phenylalanine + 0.214074 L-Proline + 0.000215957 Pyridoxal 5'-phosphate + 0.000215957 Riboflavin + 0.208977 L-Serine + 0.004201 Sulfate + 0.000215957 5,6,7,8-Tetrahydrofolate + 0.000215957 Thiamine diphosphate + 0.245675 L-Threonine + 0.0550478 L-Tryptophan + 0.133541 L-Tyrosine + 0.0968419 Undecaprenyl-diphospho-N-acetylmuramoyl-(N-acetylglucosamine)-L-ala-D-glu-meso-2,6-diaminopimeloyl-D-ala-D-ala + 0.139553 UTP + 0.409798 L-Valine + 0.000330231 Zinc => 52.2462 ADP + 52.2462 H+ + 52.242 Phosphate + 0.749462 Diphosphate